# Monobactam biosynthesis - Corallococcus macrosporus HW-1
KEGG pathway mfu00261
Organism: Corallococcus macrosporus HW-1 (Prokaryotes > Bacteria > Myxococcota > Corallococcus)
The steps and any description are KEGG's general ones. This genome's genes are matched to them by orthology.
Class: Metabolism > Biosynthesis of other secondary metabolites

Reactions
* L-4-Hydroxyphenylglycine + L-Arginine + L-Serine => Nocardicin G. 5 ATP + 3 L-4-Hydroxyphenylglycine + L-Arginine + L-Serine + H2O <=> 5 AMP + 5 Diphosphate + Nocardicin G + L-4-Hydroxyphenylglycyl-L-arginine (R10880). Catalysed by MbtH protein: LILAB_23315.
* L-Aspartate => 4-Phospho-L-aspartate. ATP + L-Aspartate <=> ADP + 4-Phospho-L-aspartate (R00480, EC 2.7.2.4). Catalysed by aspartate kinase: LILAB_32345, LILAB_25075; bifunctional aspartokinase / homoserine dehydrogenase 1: LILAB_03830, LILAB_03835, LILAB_19100.
* Sulfate => Adenylyl sulfate. ATP + Sulfate <=> Diphosphate + Adenylyl sulfate (R00529, EC 2.7.7.4). Catalysed by sulfate adenylyltransferase subunit 1: LILAB_19380; sulfate adenylyltransferase subunit 2: LILAB_19385.
* Pyruvate + L-Aspartate 4-semialdehyde => (2S,4S)-4-Hydroxy-2,3,4,5-tetrahydrodipicolinate. L-Aspartate 4-semialdehyde + Pyruvate <=> (2S,4S)-4-Hydroxy-2,3,4,5-tetrahydrodipicolinate + H2O (R10147, EC 4.3.3.7). Catalysed by 4-hydroxy-tetrahydrodipicolinate synthase: LILAB_16630.
* (2S,4S)-4-Hydroxy-2,3,4,5-tetrahydrodipicolinate => 2,3,4,5-Tetrahydrodipicolinate. 2,3,4,5-Tetrahydrodipicolinate + NAD+ + H2O <=> (2S,4S)-4-Hydroxy-2,3,4,5-tetrahydrodipicolinate + NADH + H+ (R04198, EC 1.17.1.8). Catalysed by 4-hydroxy-tetrahydrodipicolinate reductase: LILAB_16635.
* (2S,4S)-4-Hydroxy-2,3,4,5-tetrahydrodipicolinate => 2,3,4,5-Tetrahydrodipicolinate. 2,3,4,5-Tetrahydrodipicolinate + NADP+ + H2O <=> (2S,4S)-4-Hydroxy-2,3,4,5-tetrahydrodipicolinate + NADPH + H+ (R04199, EC 1.17.1.8). Catalysed by 4-hydroxy-tetrahydrodipicolinate reductase: LILAB_16635.

Other genes on the map
* LILAB_20475: semialdehyde dehydrogenase family protein [K00133; EC 1.2.1.11]
* LILAB_23000: aspartate-semialdehyde dehydrogenase [K00133; EC 1.2.1.11]
